# Foot Ulcer

Organism: Mus musculus
Source: Rat Genome Database disease ontology annotations
Evidence codes: ISO sequence orthology

Lesion on the surface of the skin of the foot, usually accompanied by inflammation. The lesion may become infected or necrotic and is frequently associated with diabetes or leprosy.

Genes annotated directly (1):
- Cxcl10 (C-X-C motif chemokine ligand 10): ISO PMID:19509015

Further genes annotated to more specific terms (18):
Adipoq Ager Crp Gja1 H19 Hif1a Hspa1b Igf1 Il15 Itgam Mbl2 Mir17 Mir210 Mmp9 Notch1 Plat Ptx3 Tlr4

Identifier: DOID:9009049
Synonyms: Foot Ulcers; Plantar Ulcer; Plantar Ulcers
Parent terms: is a Leg Ulcer; is a Foot Diseases
Child terms with annotated genes: Diabetic Foot (18)
